Organism: Desulfovibrio intestinalis. Proteins placed by automatic annotation (unreviewed entries).

Sub-pathway: 1-deoxy-D-xylulose 5-phosphate from D-glyceraldehyde 3-phosphate and pyruvate
Step 1 of 1: 1-deoxy-D-xylulose-5-phosphate synthase (EC 2.2.1.7). Genes: dxs (HNQ38_001838, A0A7W8C1A0)
  D-glyceraldehyde 3-phosphate + pyruvate + H(+) = 1-deoxy-D-xylulose 5-phosphate + CO2 [RHEA:12605]

Pathway: 1-deoxy-D-xylulose 5-phosphate biosynthesis (metabolic intermediate biosynthesis) in Desulfovibrio intestinalis.
